Organism: Tepidimonas thermarum. Proteins placed by automatic annotation (unreviewed entries).

Sub-pathway: phosphatidylglycerol from CDP-diacylglycerol
Step 2 of 2: phosphatidylglycerophosphatase (EC 3.1.3.27). Genes: pgpA (Tther_00861, A0A554X450)
  a 1,2-diacyl-sn-glycero-3-phospho-(1'-sn-glycero-3'-phosphate) + H2O = a 1,2-diacyl-sn-glycero-3-phospho-(1'-sn-glycerol) + phosphate [RHEA:33751]

Pathway: phosphatidylglycerol biosynthesis (phospholipid metabolism) in Tepidimonas thermarum.
